Pyruvate fermentation in Bifidobacterium erythrocebi

Class: Fermentation. Proteins placed by automatic annotation (unreviewed entries).

Sub-pathway: formate from pyruvate
Step 1 of 1: formate C-acetyltransferase (EC 2.3.1.54). Genes: G1C98_0709 (A0A7Y0HUV2)
  formate + acetyl-CoA = pyruvate + CoA [RHEA:11844]
